Lipid metabolism > lipid droplet-associated activities > associated factor (LDAP)
Carpinus fangiana, MapMan bin assignment (PLAZA 5.0)

Identifier: 5.9.5
Parent bin: Lipid metabolism > lipid droplet-associated activities

Genes assigned to this bin (4):
- Cfa005942
- Cfa006626
- Cfa009368
- Cfa013419
